Organism: Sphaerochaeta halotolerans. Proteins placed by automatic annotation (unreviewed entries).

Sub-pathway: formate from pyruvate
Step 1 of 1: formate C-acetyltransferase (EC 2.3.1.54). Genes: pflB (DYP60_06875, A0A372MGN0)
  formate + acetyl-CoA = pyruvate + CoA [RHEA:11844]

Pathway: pyruvate fermentation (fermentation) in Sphaerochaeta halotolerans.
